Organism: Oryza sativa ssp. indica
Source: MapMan bin assignment (PLAZA 5.0)

Genes assigned to this bin (1):
- OsR498G0100089900.01

MapMan bin: Cell wall organisation > sporopollenin > biosynthesis > tetraketide alpha-pyrone reductase (TKPR)
Identifier: 21.8.1.6
Parent bin: Cell wall organisation > sporopollenin > biosynthesis
